AGORA2 Streptococcus pyogenes MGAS9429: Cell wall biosynthesis
Organism: Streptococcus pyogenes MGAS9429
59 reactions and 23 genes.

1. R07384 (CDPEAS)
   CMP + 2 H+ + Plasmenylethanolamine <-> 1-Alkenyl-2-acylglycerol + CDP-ethanolamine(1-)  (cytosol)
   Genes: g.1107.peg.584

2. CDP-glycerol polyglycerophosphate glycerophosphotransferase (CDPGLYCGPT)
   N-Acetyl-beta-D-mannosaminyl-1,4-N-acetyl-D- glucosaminyldiphosphoundecaprenol + 45 CDPglycerol <-> 45 CMP + 45 H+ + Prenol-45n teichoic acid  (cytosol)

3. D-alanine-polyphosphoribitol ligase (ALAPGPL)
   45 D-alanine + 45 ATP + Prenol-45n teichoic acid -> 45 AMP + 45 H2O + 45 Diphosphate + Prenol-45n teichoic acid-alanine substituted  (cytosol)
   Genes: g.1107.peg.419 and g.1107.peg.671 and g.1107.peg.966 and g.1107.peg.663

4. Teichoic acid D-alanine substituted export (TECAAE)
   Peptidoglycan polymer (n-1 subunits) + Prenol-45n teichoic acid-alanine substituted <-> glycerol teichoic acid (n=45), linked, D-ala substituted + Undecaprenyl phosphate  (cytosol)

5. UDP-N-acetylglucosamine:undecaprenylphosphate N-acetylglucosamine -1-phosphate transferase (ACGAMT), EC 2.7.8.33
   UDP-N-acetyl-alpha-D-glucosamine(2-) + Undecaprenyl phosphate -> UMP + Undecaprenyl diphospho N-acetyl-glucosamine  (cytosol)
   Genes: g.1107.peg.1231

6. Minor teichoic acid synthesis (n=30) (TECA4S)
   H2O + 30 UDP-N-acetyl-D-galactosamine(2-) + 30 UDPglucose <-> minor teichoic acid (acetylgalactosamine glucose phosphate, n=30) + 30 UDP + 30 UMP  (cytosol)

7. phospho-N-acetylmuramoyl-pentapeptide-transferase (gamma-glutamate) (PAPPT2), EC 2.7.8.13
   UDP-N-acetylmuramoyl-L-alanyl-gamma-D-glutamyl-L-lysyl-D-alanyl-D-alanine + Undecaprenyl phosphate -> Undecaprenyl-diphospho-N-acetylmuramoyl-L-alanyl-gamma-D-glutamyl-L-lysyl-D-alanyl-D-alanine + UMP  (cytosol)
   Genes: g.1107.peg.584

8. UDP-N-acetylglucosamine-N-acetylmuramyl-(pentapeptide)pyrophosphoryl-undecaprenol N-acetylglucosamine transferase (UAGPT2), EC 2.4.1.227
   Undecaprenyl-diphospho-N-acetylmuramoyl-L-alanyl-gamma-D-glutamyl-L-lysyl-D-alanyl-D-alanine + UDP-N-acetyl-alpha-D-glucosamine(2-) -> H+ + Undecaprenyl-diphospho-N-acetylmuramoyl-(N-acetylglucosamine)-L-alanyl-gamma-D-glutamyl-L-lysyl-D-alanyl-D-alanine + UDP  (cytosol)
   Genes: g.1107.peg.538

9. glutamine synthetase (uaaGgla) (GLNSP2), EC 6.3.1.2
   ATP + Ammonium + Undecaprenyl-diphospho-N-acetylmuramoyl-(N-acetylglucosamine)-L-alanyl-gamma-D-glutamyl-L-lysyl-D-alanyl-D-alanine -> ADP + H+ + phosphate + Undecaprenyl-diphospho-N-acetylmuramoyl-(N-acetylglucosamine)-L-alanyl-D-isoglutaminyl-L-lysyl-D-alanyl-D-alanine  (cytosol)
   Genes: g.1107.peg.391

10. phospho-N-acetylmuramoyl-pentapeptide-transferase (meso-2,6-diaminopimelate) (PAPPT3), EC 2.7.8.13
   Undecaprenyl phosphate + UDP-N-acetylmuramoyl-L-alanyl-D-glutamyl-meso-2,6-diaminopimeloyl-D-alanyl-D-alanine -> Undecaprenyl-diphospho-N-acetylmuramoyl-L-alanyl-D-glutamyl-meso-2,6-diaminopimeloyl-D-alanyl-D-alanine + UMP  (cytosol)
   Genes: g.1107.peg.584

11. UDP-N-acetylglucosamine-N-acetylmuramyl-(pentapeptide)pyrophosphoryl-undecaprenol N-acetylglucosamine transferase (UAGPT3), EC 2.4.1.227
   UDP-N-acetyl-alpha-D-glucosamine(2-) + Undecaprenyl-diphospho-N-acetylmuramoyl-L-alanyl-D-glutamyl-meso-2,6-diaminopimeloyl-D-alanyl-D-alanine -> H+ + Undecaprenyl-diphospho-N-acetylmuramoyl-(N-acetylglucosamine)-L-ala-D-glu-meso-2,6-diaminopimeloyl-D-ala-D-ala + UDP  (cytosol)
   Genes: g.1107.peg.538

12. glutamine synthetase (uaagmda) (GLNSP3), EC 6.3.1.2
   ATP + Ammonium + Undecaprenyl-diphospho-N-acetylmuramoyl-(N-acetylglucosamine)-L-ala-D-glu-meso-2,6-diaminopimeloyl-D-ala-D-ala -> ADP + H+ + phosphate + Undecaprenyl-diphospho-N-acetylmuramoyl-(N-acetylglucosamine)-L-alanyl-D-glutaminyl-meso-2,6-diaminopimeloyl-D-alanyl-D-alanine  (cytosol)
   Genes: g.1107.peg.391

13. Peptidoglycan subunit synthesis (PEPGLY)
   Peptidoglycan polymer (n-1 subunits) + H+ + Undecaprenyl-diphospho-N-acetylmuramoyl-(N-acetylglucosamine)-L-ala-D-glu-meso-2,6-diaminopimeloyl-D-ala-D-ala -> Peptidoglycan polymer (n subunits) + CO2 + Undecaprenyl diphosphate  (cytosol)
   Genes: g.1107.peg.3 or g.1107.peg.1328 or g.1107.peg.973

14. undecaprenyl-diphosphatase (UDCPDP), EC 3.6.1.27
   H2O + Undecaprenyl diphosphate -> H+ + phosphate + Undecaprenyl phosphate  (cytosol)
   Genes: g.1107.peg.1007

15. Teichoic acid glucose substituted export (TECAGE)
   Peptidoglycan polymer (n-1 subunits) + Prenol-45n teichoic acid-glucose substituted <-> glycerol teichoic acid (n=45), linked, glucose substituted + Undecaprenyl phosphate  (cytosol)

16. Teichoic acid unsubstituted export (TECAUE)
   Peptidoglycan polymer (n-1 subunits) + Prenol-45n teichoic acid <-> glycerol teichoic acid (n=45), linked, unsubstituted + Undecaprenyl phosphate  (cytosol)

17. Polyglycerol-phosphate alpha-glucosyltransferase (PGPGT)
   Prenol-45n teichoic acid + 45 UDPglucose <-> 45 H+ + Prenol-45n teichoic acid-glucose substituted + 45 UDP  (cytosol)

18. Ethanolamine ammonia-lyase (ETHAAL), EC 4.3.1.7
   Ethanolamine -> Acetaldehyde + Ammonium  (cytosol)
   Genes: g.1107.peg.1513

19. glucosamine-1-phosphate N-acetyltransferase (G1PACT), EC 2.3.1.157
   Acetyl-CoA + D-Glucosamine 1-phosphate -> N-Acetyl-D-glucosamine 1-phosphate + CoA + H+  (cytosol)
   Genes: 370551.3.peg.365

20. glutamine synthetase (uaaAgld) (GLNSP1), EC 6.3.1.2
   ATP + Ammonium + Undecaprenyl-diphospho-N-acetylmuramoyl-(N-acetylglucosamine)-L-alanyl-D-glutamyl-L-lysyl-D-alanyl-D-alanine -> ADP + H+ + phosphate + Undecaprenyl-diphospho-N-acetylmuramoyl-(N-acetylglucosamine)-L-alanyl-D-glutaminyl-L-lysyl-D-alanyl-D-alanine  (cytosol)
   Genes: g.1107.peg.391

21. Hexadecanoyl(palmitoyl)-glycerol-3-phosphate O-acyltransferase (HDG3PACT)
   Glycerol 3-phosphate + fa6coa,Iso-C16:0 CoA Isohexadecanoyl-CoA <-> 1-hexadecanoyl-sn-glycerol 3-phosphate + CoA  (cytosol)
   Genes: g.1107.peg.1463 and g.1107.peg.1689

22. isoheptadecanoyl-UDP-glucosyltransferase (monoglucosyl) (IHDUDPMG)
   1,2-Diisoheptadecanoyl-sn-glycerol + UDPglucose <-> H+ + Monoglucosyl-1,2 diisoheptadecanoylglycerol + UDP  (cytosol)

23. isoheptadecanoyl-UDP-glucosyltransferase (diglucosyl) (IHDUDPG)
   Monoglucosyl-1,2 diisoheptadecanoylglycerol + UDPglucose <-> Diglucosyl-1,2 diisoheptadecanoylglycerol + H+ + UDP  (cytosol)

24. isoheptadecanoyl-lipoteichoic acid synthesis (n=24), linked, unsubstituted (TECA1SI17), EC 2.7.8.12
   24 CDPglycerol + Diglucosyl-1,2 diisoheptadecanoylglycerol <-> 24 CMP + 24 H+ + Isoheptadecanoyllipoteichoic acid (n=24), linked, unsubstituted  (cytosol)

25. Isoheptadecanoyl-lipoteichoic acid synthesis n=24 linked glucose substituted (TECA2SI17)
   Isoheptadecanoyllipoteichoic acid (n=24), linked, unsubstituted + 24 UDPglucose <-> 24 H+ + Isoheptadecanoyllipoteichoic acid (n=24), linked, glucose substituted + 24 UDP  (cytosol)

26. Isoheptadecanoyl-lipoteichoic acid synthesis n=24 unlinked D-alanine substituted (TECA3SI17)
   24 D-alanine + 24 ATP + Isoheptadecanoyllipoteichoic acid (n=24), linked, unsubstituted -> 24 AMP + 24 H2O + Isoheptadecanoyllipoteichoic acid (n=24), linked, D-alanine substituted + 24 Diphosphate  (cytosol)
   Genes: g.1107.peg.966

27. isoheptadecanoyl-lipoteichoic acid synthesis (n=24), linked, N-acetylglucosamine substituted (TECA5SI17), EC 2.7.8.-
   Isoheptadecanoyllipoteichoic acid (n=24), linked, unsubstituted + 24 UDP-N-acetyl-alpha-D-glucosamine(2-) <-> 24 H+ + Isoheptadecanoyllipoteichoic acid (n=24), linked, N-acetyl-D-glucosamine + 24 UDP  (cytosol)
   Genes: g.1107.peg.1231

28. phosphoglucosamine mutase (PGAMT), EC 5.4.2.10
   D-Glucosamine 1-phosphate <-> D-Glucosamine 6-phosphate  (cytosol)
   Genes: 370551.3.peg.878

29. Stearoyl-glycerol-3-phosphate O-acyltransferase (SGAT)
   Glycerol 3-phosphate + Stearoyl-CoA (n-C18:0CoA) -> 1-octadecanoyl-sn-glycerol 3-phosphate + CoA  (cytosol)
   Genes: g.1107.peg.1689 and g.1107.peg.1463

30. Stearoyl-UDP-glucosyltransferase monoglucosyl (SUDPMGT)
   1,2-Diacyl-sn-glycerol (dioctadecanoyl, n-C18:0) + UDPglucose -> H+ + Monoglucosyl-1,2 distearoylglycerol + UDP  (cytosol)

31. Stearoyl-UDP-glucosyltransferase diglucosyl (SUDPDGT)
   Monoglucosyl-1,2 distearoylglycerol + UDPglucose -> Diglucosyl-1,2 distearoylglycerol + H+ + UDP  (cytosol)

32. stearoyl-lipoteichoic acid synthesis (n=24), linked, unsubstituted (TECA1S180), EC 2.7.8.12
   24 CDPglycerol + Diglucosyl-1,2 distearoylglycerol <-> 24 CMP + 24 H+ + Stearoyllipoteichoic acid (n=24), linked, unsubstituted  (cytosol)

33. Stearoyl-lipoteichoic acsd synthesis n=24 linked glucose substituted (TECA2S180)
   Stearoyllipoteichoic acid (n=24), linked, unsubstituted + 24 UDPglucose <-> 24 H+ + Stearoyllipoteichoic acid (n=24), linked, glucose substituted + 24 UDP  (cytosol)

34. Stearoyl-lipoteichoic acid synthesis n=24 unlinked D-alanine substituted (TECA3S180)
   24 D-alanine + 24 ATP + Stearoyllipoteichoic acid (n=24), linked, unsubstituted -> 24 AMP + 24 H2O + 24 Diphosphate + Stearoyllipoteichoic acid (n=24), linked, D-alanine substituted  (cytosol)
   Genes: g.1107.peg.966

35. stearoyl-lipoteichoic acid synthesis (n=24), linked, N-acetylglucosamine substituted (TECA5S180), EC 2.7.8.-
   Stearoyllipoteichoic acid (n=24), linked, unsubstituted + 24 UDP-N-acetyl-alpha-D-glucosamine(2-) <-> 24 H+ + Stearoyllipoteichoic acid (n=24), linked, N-acetyl-D-glucosamine + 24 UDP  (cytosol)
   Genes: g.1107.peg.1231

36. Tetradecanoyl-CoA(myristoyl)-glycerol-3-phosphate O-acyltransferase (TDG3PACT)
   Glycerol 3-phosphate + Tetradecanoyl-CoA (n-C14:0CoA) <-> 1-tetradecanoyl-sn-glycerol 3-phosphate + CoA  (cytosol)
   Genes: g.1107.peg.1463 and g.1107.peg.1689

37. DTDP-4-Dehydrorhamnose 3, 5-Epimerase (TDPDRE), EC 5.1.3.13
   dTDP-4-dehydro-6-deoxy-alpha-D-glucose(2-) -> dTDP-4-dehydro-6-deoxy-L-mannose(2-)  (cytosol)
   Genes: g.1107.peg.1147

38. anteisoheptadecanoyl-lipoteichoic acid synthesis (n=24), linked, unsubstituted (TECA1SAI17), EC 2.7.8.12
   24 CDPglycerol + Diglucosyl-1,2 dianteisoheptadecanoylglycerol <-> Anteisoheptadecanoyllipoteichoic acid (n=24), linked, unsubstituted + 24 CMP + 24 H+  (cytosol)

39. Anteisoheptadecanoyl-lipoteichoic acid synthesis n=24 linked glucose substituted (TECA2SAI17)
   Anteisoheptadecanoyllipoteichoic acid (n=24), linked, unsubstituted + 24 UDPglucose <-> Anteisoheptadecanoyllipoteichoic acid (n=24), linked, glucose substituted + 24 H+ + 24 UDP  (cytosol)

40. Anteisoheptadecanoyl-lipoteichoic acid synthesis n=24 unlinked D-alanine substituted (TECA3SAI17)
   Anteisoheptadecanoyllipoteichoic acid (n=24), linked, unsubstituted + 24 D-alanine + 24 ATP -> Anteisoheptadecanoyllipoteichoic acid (n=24), linked, D-alanine substituted + 24 AMP + 24 H2O + 24 Diphosphate  (cytosol)
   Genes: g.1107.peg.966

41. anteisoheptadecanoyl-lipoteichoic acid synthesis (n=24), linked, N-acetylglucosamine substituted (TECA5SAI17), EC 2.7.8.-
   Anteisoheptadecanoyllipoteichoic acid (n=24), linked, unsubstituted + 24 UDP-N-acetyl-alpha-D-glucosamine(2-) <-> Anteisoheptadecanoyllipoteichoic acid (n=24), linked, N-acetyl-D-glucosamine + 24 H+ + 24 UDP  (cytosol)
   Genes: g.1107.peg.1231

42. Myristoyl-lipoteichoic acid synthesis n=24 unlinked D-alanine substituted (TECA3S140)
   24 D-alanine + 24 ATP + Myristoyllipoteichoic acid (n=24), linked, unsubstituted -> 24 AMP + 24 H2O + Myristoyllipoteichoic acid (n=24), linked, D-alanine substituted + 24 Diphosphate  (cytosol)
   Genes: g.1107.peg.966

43. Palmitoyl-lipoteichoic acid synthesis n=24 unlinked D-alanine substituted (TECA3S160)
   24 D-alanine + 24 ATP + Palmitoyllipoteichoic acid (n=24), linked, unsubstituted -> 24 AMP + 24 H2O + Palmitoyllipoteichoic acid (n=24), linked, D-alanine substituted + 24 Diphosphate  (cytosol)
   Genes: g.1107.peg.966

44. Anteisopentadecanoyl-lipoteichoic acid synthesis n=24 unlinked D-alanine substituted (TECA3SAI15)
   Anteisopentadecanoyllipoteichoic acid (n=24), linked, unsubstituted + 24 D-alanine + 24 ATP -> Anteisopentadecanoyllipoteichoic acid (n=24), linked, D-alanine substituted + 24 AMP + 24 H2O + 24 Diphosphate  (cytosol)
   Genes: g.1107.peg.966

45. Isotetradecanoyl-lipoteichoic acid synthesis n=24 unlinked D-alanine substituted (TECA3SI14)
   24 D-alanine + 24 ATP + Isotetradecanoyllipoteichoic acid (n=24), linked, unsubstituted -> 24 AMP + 24 H2O + Isotetradecanoyllipoteichoic acid (n=24), linked, D-alanine substituted + 24 Diphosphate  (cytosol)
   Genes: g.1107.peg.966

46. Isopentadecanoyl-lipoteichoic acid synthesis n=24 unlinked D-alanine substituted (TECA3SI15)
   24 D-alanine + 24 ATP + Isopentadecanoyllipoteichoic acid (n=24), linked, unsubstituted -> 24 AMP + 24 H2O + Isopentadecanoyllipoteichoic acid (n=24), linked, D-alanine substituted + 24 Diphosphate  (cytosol)
   Genes: g.1107.peg.966

47. Isohexadecanoyl-lipoteichoic acid synthesis n=24 unlinked D-alanine substituted (TECA3SI16)
   24 D-alanine + 24 ATP + Isohexadecanoyllipoteichoic acid (n=24), linked, unsubstituted -> 24 AMP + 24 H2O + Isohexadecanoyllipoteichoic acid (n=24), linked, D-alanine substituted + 24 Diphosphate  (cytosol)
   Genes: g.1107.peg.966

48. myristoyl-lipoteichoic acid synthesis (n=24), linked, N-acetylglucosamine substituted (TECA5S140), EC 2.7.8.-
   Myristoyllipoteichoic acid (n=24), linked, unsubstituted + 24 UDP-N-acetyl-alpha-D-glucosamine(2-) <-> 24 H+ + Myristoyllipoteichoic acid (n=24), linked, N-acetyl-D-glucosamine + 24 UDP  (cytosol)
   Genes: g.1107.peg.1231

49. palmitoyl-lipoteichoic acid synthesis (n=24), linked, N-acetylglucosamine substituted (TECA5S160), EC 2.7.8.-
   Palmitoyllipoteichoic acid (n=24), linked, unsubstituted + 24 UDP-N-acetyl-alpha-D-glucosamine(2-) <-> 24 H+ + Palmitoyllipoteichoic acid (n=24), linked, N-acetyl-D-glucosamine + 24 UDP  (cytosol)
   Genes: g.1107.peg.1231

50. anteisopentadecanoyl-lipoteichoic acid synthesis (n=24), linked, N-acetylglucosamine substituted (TECA5SAI15), EC 2.7.8.-
   Anteisopentadecanoyllipoteichoic acid (n=24), linked, unsubstituted + 24 UDP-N-acetyl-alpha-D-glucosamine(2-) <-> Anteisopentadecanoyllipoteichoic acid (n=24), linked, N-acetyl-D-glucosamine + 24 H+ + 24 UDP  (cytosol)
   Genes: g.1107.peg.1231

51. isotetradecanoyl-lipoteichoic acid synthesis (n=24), linked, N-acetylglucosamine substituted (TECA5SI14), EC 2.7.8.-
   Isotetradecanoyllipoteichoic acid (n=24), linked, unsubstituted + 24 UDP-N-acetyl-alpha-D-glucosamine(2-) <-> 24 H+ + Isotetradecanoyllipoteichoic acid (n=24), linked, N-acetyl-D-glucosamine + 24 UDP  (cytosol)
   Genes: g.1107.peg.1231

52. isopentadecanoyl-lipoteichoic acid synthesis (n=24), linked, N-acetylglucosamine substituted (TECA5SI15), EC 2.7.8.-
   Isopentadecanoyllipoteichoic acid (n=24), linked, unsubstituted + 24 UDP-N-acetyl-alpha-D-glucosamine(2-) <-> 24 H+ + Isopentadecanoyllipoteichoic acid (n=24), linked, N-acetyl-D-glucosamine + 24 UDP  (cytosol)
   Genes: g.1107.peg.1231

53. isohexadecanoyl-lipoteichoic acid synthesis (n=24), linked, N-acetylglucosamine substituted (TECA5SI16), EC 2.7.8.-
   Isohexadecanoyllipoteichoic acid (n=24), linked, unsubstituted + 24 UDP-N-acetyl-alpha-D-glucosamine(2-) <-> 24 H+ + Isohexadecanoyllipoteichoic acid (n=24), linked, N-acetyl-D-glucosamine + 24 UDP  (cytosol)
   Genes: g.1107.peg.1231

54. UDP-N-acetylenolpyruvoylglucosamine reductase (UAPGR), EC 1.1.1.158
   H+ + NADPH + UDP-N-acetyl-3-O-(1-carboxyvinyl)-D-glucosamine -> NADP+ + UDP-N-acetylmuramate  (cytosol)
   Genes: g.1107.peg.1697

55. UDP-N-acetylmuramoyl-L-alanine synthetase (UAMAS), EC 6.3.2.8
   L-alanine + ATP + UDP-N-acetylmuramate -> ADP + H+ + phosphate + UDP-N-acetylmuramoyl-L-alanine  (cytosol)
   Genes: g.1107.peg.1385

56. UDP-N-acetylmuramoyl-L-alanyl-D-glutamate synthetase (UAMAGS), EC 6.3.2.9
   ATP + D-Glutamate + UDP-N-acetylmuramoyl-L-alanine -> ADP + H+ + phosphate + UDP-N-acetylmuramoyl-L-alanyl-D-glutamate  (cytosol)
   Genes: g.1107.peg.863

57. UDP-N-acetylmuramoyl-L-alanyl-D-glutamyl-meso-2,6-diaminopimelate synthetase (UAAGDS), EC 6.3.2.13
   meso-2,6-Diaminoheptanedioate + ATP + UDP-N-acetylmuramoyl-L-alanyl-D-glutamate -> ADP + H+ + phosphate + UDP-N-acetylmuramoyl-L-alanyl-D-gamma-glutamyl-meso-2,6-diaminopimelate  (cytosol)

58. UDP-N-acetylmuramoyl-L-alanyl-D-glutamyl-meso-2,6-diaminopimeloyl-D-alanyl-D-alanine synthetase (UGMDDS), EC 6.3.2.15
   D-Alanyl-D-alanine + ATP + UDP-N-acetylmuramoyl-L-alanyl-D-gamma-glutamyl-meso-2,6-diaminopimelate -> ADP + H+ + phosphate + UDP-N-acetylmuramoyl-L-alanyl-D-glutamyl-meso-2,6-diaminopimeloyl-D-alanyl-D-alanine  (cytosol)
   Genes: g.1107.peg.984

59. Undecaprenyl diphosphate synthase (UDCPDPS), EC 2.5.1.31
   Farnesyl diphosphate + 8 Isopentenyl diphosphate -> 8 Diphosphate + Undecaprenyl diphosphate  (cytosol)
   Genes: g.1107.peg.308

Genes: g.1107.peg.1231, g.1107.peg.419, g.1107.peg.671, g.1107.peg.966, g.1107.peg.663, g.1107.peg.584, g.1107.peg.1513, 370551.3.peg.365, g.1107.peg.391, g.1107.peg.1463, g.1107.peg.1689, g.1107.peg.3, g.1107.peg.1328, g.1107.peg.973, 370551.3.peg.878, g.1107.peg.1147, g.1107.peg.538, g.1107.peg.863, g.1107.peg.1385, g.1107.peg.1697, g.1107.peg.1007, g.1107.peg.308, g.1107.peg.984